Organism: Brassica oleracea
Source: MapMan bin assignment (PLAZA 5.0)

Remodeling factor (2):
BolC7t43036H, BolC9t54052H

Methyltransferase (3):
BolC4t26803H, BolC7t44532H, BolC8t51587H

Regulatory cofactor (3):
BolC6t38952H, BolC8t51446H, BolC8t51627H

Chromomethylase (3):
BolC1t01280H, BolC3t18385H, BolC5t29705H

ASI1-AIPP1-EDM2 silencing regulator complex (7):
BolC9t53599H, BolC5t29205H, BolC9t59364H, BolC3t13088H, BolC5t33830H, BolC7t44409H, BolC2t07721H

BRAT1-BRP1 anti-silencing regulator complex (3):
BolC3t17015H, BolC5t29202H, BolC8t52681H

MapMan bin: Chromatin organisation > DNA methylation > RNA-independent DNA methylation
Identifier: 12.5.2
Parent bin: Chromatin organisation > DNA methylation
Child terms with annotated genes: Chromatin organisation > DNA methylation > RNA-independent DNA methylation > chromatin remodeling factor (DDM1) (2); Chromatin organisation > DNA methylation > RNA-independent DNA methylation > DNA methyltransferase (MET) (3); Chromatin organisation > DNA methylation > RNA-independent DNA methylation > regulatory cofactor (ORTH/VIM) (3); Chromatin organisation > DNA methylation > RNA-independent DNA methylation > DNA chromomethylase (CMT) (3); Chromatin organisation > DNA methylation > RNA-independent DNA methylation > ASI1-AIPP1-EDM2 chromatin silencing regulator complex (7); Chromatin organisation > DNA methylation > RNA-independent DNA methylation > BRAT1-BRP1 anti-silencing regulator complex (3)
